Organism: Dinothrombium tinctorium. Proteins placed by automatic annotation (unreviewed entries).

Member: tRNA 4-demethylwyosine synthase (AdoMet-dependent) (EC 4.1.3.44). Genes: B4U79_11083 (A0A3S3NYZ8), B4U79_15671 (A0A443QE87)
  N(1)-methylguanosine(37) in tRNA(Phe) + pyruvate + S-adenosyl-L-methionine = 4-demethylwyosine(37) in tRNA(Phe) + 5'-deoxyadenosine + L-methionine + CO2 + H2O [RHEA:36347]
Member: tRNA(Phe) 7-[(3-amino-3-carboxypropyl)-4-demethylwyosine(37)-N(4)]-methyltransferase (EC 2.1.1.282). Genes: B4U79_00090 (A0A3S3PY67)
  4-demethyl-7-[(3S)-3-amino-3-carboxypropyl]wyosine(37) in tRNA(Phe) + S-adenosyl-L-methionine = 7-[(3S)-3-amino-3-carboxypropyl]wyosine(37) in tRNA(Phe) + S-adenosyl-L-homocysteine + H(+) [RHEA:36635]
Member: tRNA(Phe) {7-[3-amino-3-(methoxycarbonyl)propyl]wyosine(37)-N}-methoxycarbonyltransferase (EC 2.3.1.231); tRNA(Phe) [7-(3-amino-3-carboxypropyl)wyosine(37)-O]-methyltransferase (EC 2.1.1.290). Genes: B4U79_00234 (A0A3S4QMF2)
  7-[(3S)-(3-amino-3-methoxycarbonyl)propyl]wyosine(37) in tRNA(Phe) + S-adenosyl-L-methionine + CO2 = wybutosine(37) in tRNA(Phe) + S-adenosyl-L-homocysteine + 2 H(+) [RHEA:37119]
  7-[(3S)-3-amino-3-carboxypropyl]wyosine(37) in tRNA(Phe) + S-adenosyl-L-methionine = 7-[(3S)-(3-amino-3-methoxycarbonyl)propyl]wyosine(37) in tRNA(Phe) + S-adenosyl-L-homocysteine [RHEA:36903]

Pathway: wybutosine-tRNA(Phe) biosynthesis (trna modification) in Dinothrombium tinctorium.
